# Teichoic acid biosynthesis - Allomuricauda ruestringensis
KEGG pathway mrs00552
Organism: Allomuricauda ruestringensis (Prokaryotes > Bacteria > Bacteroidota > Flagellimonas)
The steps and any description are KEGG's general ones. This genome's genes are matched to them by orthology.
Class: Metabolism > Glycan biosynthesis and metabolism

[Reactions]
- di-trans,poly-cis-Undecaprenyl diphosphate => di-trans,poly-cis-Undecaprenyl phosphate. di-trans,poly-cis-Undecaprenyl diphosphate + H2O <=> di-trans,poly-cis-Undecaprenyl phosphate + Orthophosphate (R05627, EC 3.6.1.27). Catalysed by undecaprenyl-diphosphatase: Murru_1013; undecaprenyl-diphosphatase: Murru_0326, Murru_2079.
